Organism: Paraburkholderia susongensis. Proteins placed by automatic annotation (unreviewed entries).

Member: thymidylate synthase (EC 2.1.1.45). Genes: thyA (SAMN06265784_101825, A0A1X7IL84)
  dUMP + (6R)-5,10-methylene-5,6,7,8-tetrahydrofolate = 7,8-dihydrofolate + dTMP [RHEA:12104]

Pathway: dTTP biosynthesis (pyrimidine metabolism) in Paraburkholderia susongensis.
